Organism: Litorilituus lipolyticus. Proteins placed by automatic annotation (unreviewed entries).

Member: N-acetylmuramic acid 6-phosphate etherase (EC 4.2.1.126). Genes: murQ (EPA86_15870, A0A502KMK0)
  N-acetyl-D-muramate 6-phosphate + H2O = N-acetyl-D-glucosamine 6-phosphate + (R)-lactate [RHEA:26410]

Pathway: N-acetylmuramate degradation (amino-sugar metabolism) in Litorilituus lipolyticus.
